Metabolic network misc_iNJ661m of Mycobacterium tuberculosis (strain ATCC 25618 / H37Rv): one group of reactions.

- Dihydrodipicolinate synthase (DHDPS): pyruvate + L-aspartate 4-semialdehyde => H(+) + (S)-2,3-dihydrodipicolinate + 2 H2O [cytoplasm]. Genes: dapA
- Adenylosuccinate lyase (ADSL2r): 5-amino-1-(5-phospho-beta-D-ribosyl)imidazole-4-carboxamide + fumarate <=> (2S)-2-[5-amino-1-(5-phospho-beta-D-ribosyl)imidazole-4-carboxamido]succinate [cytoplasm]. Genes: purB
- Adenylsuccinate lyase (ADSL1r): N6-(1,2-Dicarboxyethyl)-AMP <=> AMP + 4 H(+) + fumarate [cytoplasm]. Genes: purB

Group: Lyases: carbon-nitrogen lyases (EC 4.3)
